MapMan bin: Protein modification > phosphorylation > protein serine/threonine phosphatase superfamily > PPP Fe-Zn-dependent phosphatase families > PP2A-class  phosphatase complexes > catalytic component C
Species: Triticum dicoccoides
Database: MapMan bin assignment (PLAZA 5.0)
Identifier: 18.4.25.1.2.5
Parent bin: Protein modification > phosphorylation > protein serine/threonine phosphatase superfamily > PPP Fe-Zn-dependent phosphatase families > PP2A-class  phosphatase complexes

Genes assigned to this bin (8):
- LOC119291534 (serine/threonine-protein phosphatase PP2A-4 catalytic subunit)
- LOC119323028 (serine/threonine-protein phosphatase PP2A-3 catalytic subunit-like)
- LOC119332502 (serine/threonine-protein phosphatase PP2A-1 catalytic subunit)
- TRIDC4AG002800
- TRIDC5AG065260
- TRIDC5BG044740
- TRIDC5BG070200
- TRIDC7BG042970
